Teichoic acid biosynthesis in Viridibacillus arvi

Class: Cell wall biogenesis. Proteins placed by automatic annotation (unreviewed entries).

Member: N-acetylglucosaminyldiphosphoundecaprenol N-acetyl-beta-D-mannosaminyltransferase (EC 2.4.1.187). Genes: AMD00_14960 (A0A0M0LG00)
  UDP-N-acetyl-alpha-D-mannosamine + N-acetyl-alpha-D-glucosaminyl-di-trans,octa-cis-undecaprenyl diphosphate = N-acetyl-beta-D-mannosaminyl-(1->4)-N-acetyl-alpha-D-glucosaminyl di-trans,octa-cis-undecaprenyl diphosphate + UDP + H(+) [RHEA:16053]
